One subsystem of EMBL GEMs Fervidobacterium gondwanense DSM 13020, a genome-scale metabolic model of Fervidobacterium gondwanense DSM 13020: 3 reactions and 2 genes.
The model file names no subsystems; reactions are grouped by the subsystem or pathway that their identifiers have in BiGG, VMH, KEGG or MetaCyc, so a group may be only a fragment of its pathway.

- D-Fructose 1-phosphate ⇌ Dihydroxyacetone phosphate + D-Glyceraldehyde in the cytosol. D Fructose 1 phosphate D glyceraldehyde 3 phosphate lyase (EC 4.1.2.13), encoded by fba [WP_072760709_1].
- GTP + H+ + D-Mannose 1-phosphate → GDP-D-mannose + Diphosphate in the cytosol. Mannose 1 phosphate guanylyltransferase (EC 2.7.7.13), encoded by WP_084634301.1.
- NAD+ + D-Sorbitol → D-Fructose + H+ + NADH in the cytosol. D sorbitol dehydrogenase  D fructose producing (EC 1.1.1.15), no gene assigned.

Genes: fba, WP_084634301.1

Subsystem: Fructose and mannose metabolism